(R)-pantothenate biosynthesis in Heliobacterium mobile

Class: Cofactor biosynthesis. Proteins placed by automatic annotation (unreviewed entries).

Sub-pathway: (R)-pantoate from 3-methyl-2-oxobutanoate
Step 2 of 2: 2-dehydropantoate 2-reductase (EC 1.1.1.169). Genes: GJ688_03620 (A0A6I3SGV5), GJ688_04140 (A0A6I3SH46), GJ688_14620 (A0A6I3SMI6)
  (R)-pantoate + NADP(+) = 2-dehydropantoate + NADPH + H(+) [RHEA:16233]

Sub-pathway: beta-alanine from L-aspartate
Step 1 of 1: aspartate 1-decarboxylase (EC 4.1.1.11). Genes: panD (GJ688_05890, A0A6I3SI00), panD (GJ688_17125, A0A6I3SNQ9)
  L-aspartate + H(+) = beta-alanine + CO2 [RHEA:19497]

Sub-pathway: (R)-pantothenate from (R)-pantoate and beta-alanine
Step 1 of 1: pantoate--beta-alanine ligase (AMP-forming) (EC 6.3.2.1). Genes: panC (GJ688_05885, A0A6I3SIC2)
  (R)-pantoate + beta-alanine + ATP = (R)-pantothenate + AMP + diphosphate + H(+) [RHEA:10912]
